DTTP biosynthesis in Fimbriimonas ginsengisoli Gsoil 348

Class: Pyrimidine metabolism. Proteins placed by automatic annotation (unreviewed entries).

Member: thymidylate synthase (FAD) (EC 2.1.1.148). Genes: thyX (OP10G_0103, A0A068NIX6)
  dUMP + (6R)-5,10-methylene-5,6,7,8-tetrahydrofolate + NADPH + H(+) = dTMP + (6S)-5,6,7,8-tetrahydrofolate + NADP(+) [RHEA:29043]
